MapMan bin: Protein modification > lipidation > glycophosphatidylinositol (GPI) anchor addition > GPI pre-assembly > mannosyltransferase-I complex > stabilizing component PIG-X
Species: Oryza sativa Japonica Group
Database: MapMan bin assignment (MapMan store resource 541)
Identifier: 18.3.4.1.3.2
Parent bin: Protein modification > lipidation > glycophosphatidylinositol (GPI) anchor addition > GPI pre-assembly > mannosyltransferase-I complex

Genes assigned to this bin (1):
- LOC4352700 (uncharacterized LOC4352700)
